Organism: Prevotella pallens ATCC 700821
Category: Metabolic
Propagated by homology from PW000985

Description
The biosynthesis of shikimate starts with D-Erythrose-4-phosphate getting transformed into 3-deoxy-D-arabino-heptulosonate-7-phosphate through a phospho-2-dehydro-3-deoxyheptonate aldolase. This is followed by a 3-dehydroquinate synthase converting the 3-deoxy-D-arabino-heptulosonate-7-phosphate into a 3-dehydroquinate which in turn is conveted to 3-dehydroshikimate through a 3-dehydroquinate dehydratase. A this point 3-dehydroshikimate can be turned into Shikimic acid through 2 different reactions involving an NADPH driven Quinate/shikimate dehydrogenase or a NADPH driven shikimate dehydrogenase 2. Shikimate can also be transported through a shikimate:H+ symporter.

Proteins
Uncharacterized protein; Cytosine-specific methyltransferase; 3-dehydroquinate synthase; Shikimate dehydrogenase

Genes in the diagram
ftsH, pheB, HMPREF9144_2072, aroB, wcfF, aroE

Compounds and other labels in the diagram
3-Dehydroquinate; 3-dehydroshikimate; 3-deoxy-D-arabino-heptulosonate-7-phosphate; D-Erythrose 4-phosphate; Hydrogen Ion; NADP; NADPH; Phosphate; Phosphoenolpyruvic acid; Shikimic acid; Water

Reactions among these elements
1. 3-deoxy-D-arabino-heptulosonate-7-phosphate => Phosphate + 3-Dehydroquinate; catalysed by 3-dehydroquinate synthase

Pathway: Secondary Metabolites: Shikimate Pathway (PW472939)